One subsystem of AGORA2 Haemophilus pittmaniae HK 85, a genome-scale metabolic model of Haemophilus pittmaniae HK 85, version 2.01: 18 reactions and 12 genes.
Reactions are grouped by the subsystem they have in other AGORA2 strains.

1. CTP Synthase (Glutamine), EC 6.3.4.2
   ATP + L-glutamine + H2O + UTP => ADP + CTP + L-glutamate + 2 H+ + phosphate  (cytoplasm)
   Genes: HMPREF9952_RS03035
   Rhea 26429; KEGG R00573; MetaNetX MNXR96945

2. Orotidine-5-phosphate pyrophosphate phosphoribosyltransferase, EC 2.4.2.10
   Orotate + 5-Phospho-alpha-D-ribose 1-diphosphate => Orotidine 5-phosphate + Diphosphate  (cytoplasm)
   Genes: HMPREF9952_RS01280
   MetaNetX MNXR69599

3. Orotidine-5-Phosphate Decarboxylase, EC 4.1.1.23
   H+ + Orotidine 5-phosphate => CO2 + UMP  (cytoplasm)
   Genes: HMPREF9952_RS09835
   Rhea 11599; KEGG R00965; MetaNetX MNXR102190

4. Uridine Kinase (ATP:Uridine), EC 2.7.1.213, 2.7.1.48
   ATP + Uridine => ADP + H+ + UMP  (cytoplasm)
   Genes: HMPREF9952_RS05295
   KEGG R00964; MetaNetX MNXR105162

5. cytidine kinase (dCTP:Cytidine), EC 2.7.1.48
   Cytidine + dCTP => CMP + dCDP + H+  (cytoplasm)
   Genes: HMPREF9952_RS05295
   MetaNetX MNXR73903

6. cytidine kinase (dUTP:Cytidine), EC 2.7.1.48
   Cytidine + dUTP => CMP + dUDP + H+  (cytoplasm)
   Genes: HMPREF9952_RS05295
   MetaNetX MNXR73904

7. cytidine kinase (dATP:Cytidine), EC 2.7.1.48
   Cytidine + dATP => CMP + dADP + H+  (cytoplasm)
   Genes: HMPREF9952_RS05295
   MetaNetX MNXR59265

8. cytidine kinase (dGTP:Cytidine), EC 2.7.1.48
   Cytidine + dGTP => CMP + dGDP + H+  (cytoplasm)
   Genes: HMPREF9952_RS05295
   MetaNetX MNXR73843

9. cytidine kinase (dTTP:Cytidine), EC 2.7.1.48
   Cytidine + dTTP => CMP + dTDP + H+  (cytoplasm)
   Genes: HMPREF9952_RS05295
   MetaNetX MNXR73844

10. uridine kinase (GTP:Uridine), EC 2.7.1.48
   GTP + Uridine => GDP + H+ + UMP  (cytoplasm)
   Genes: HMPREF9952_RS05295
   KEGG R00968; MetaNetX MNXR105163

11. uridine kinase (ITP:Uridine), EC 2.7.1.48
   ITP(3-) + Uridine => H+ + IDP(3-) + UMP  (cytoplasm)
   Genes: HMPREF9952_RS05295
   KEGG R00970; MetaNetX MNXR105164

12. uridine kinase (UTP:Uridine), EC 2.7.1.48
   Uridine + UTP => H+ + UDP + UMP  (cytoplasm)
   Genes: HMPREF9952_RS05295
   MetaNetX MNXR73712

13. uridine kinase (dCTP:Uridine), EC 2.7.1.48
   dCTP + Uridine => dCDP + H+ + UMP  (cytoplasm)
   Genes: HMPREF9952_RS05295
   MetaNetX MNXR73895

14. uridine kinase (dUTP:Uridine), EC 2.7.1.48
   dUTP + Uridine => dUDP + H+ + UMP  (cytoplasm)
   Genes: HMPREF9952_RS05295
   MetaNetX MNXR73896

15. uridine kinase (dATP:Uridine), EC 2.7.1.48
   dATP + Uridine => dADP + H+ + UMP  (cytoplasm)
   Genes: HMPREF9952_RS05295
   MetaNetX MNXR59266

16. uridine kinase (dGTP:Uridine), EC 2.7.1.48
   dGTP + Uridine => dGDP + H+ + UMP  (cytoplasm)
   Genes: HMPREF9952_RS05295
   MetaNetX MNXR73814

17. uridine kinase (dTTP:Uridine), EC 2.7.1.48
   dTTP + Uridine => dTDP + H+ + UMP  (cytoplasm)
   Genes: HMPREF9952_RS05295
   MetaNetX MNXR73845

18. yUMP synthetase, EC 4.2.1.70
   alpha-D-Ribose 5-phosphate + uracil <=> H2O + Pseudouridine 5-phosphate  (cytoplasm)
   Genes: (HMPREF9952_RS09360 and HMPREF9952_RS09070) or (HMPREF9952_RS08060 and HMPREF9952_RS05710 and HMPREF9952_RS05510 and HMPREF9952_RS05655 and HMPREF9952_RS02980 and HMPREF9952_RS08725)
   MetaNetX MNXR70083

Subsystem: Pyrimidine synthesis